# Steroid degradation - Candidatus Pantoea soli
KEGG pathway pdis00984
Organism: Candidatus Pantoea soli (Prokaryotes > Bacteria > Enterobacteria > Pantoea)
Genes are placed on KEGG's reference pathway by orthology. The organism may not use every step.
Class: Metabolism > Xenobiotics biodegradation and metabolism

[Reactions]
3-[(3aS,4S,5R,7aS)-5-Hydroxy-7a-methyl-1-oxooctahydro-1H-inden-4-yl]-3-oxopropanoyl-CoA => Acetyl-CoA + (3aS,4S,5R,7aS)-5-Hydroxy-7a-methyl-1-oxooctahydro-1H-indene-4-carboxyl-CoA. 3-[(3aS,4S,5R,7aS)-5-Hydroxy-7a-methyl-1-oxooctahydro-1H-inden-4-yl]-3-oxopropanoyl-CoA + CoA <=> (3aS,4S,5R,7aS)-5-Hydroxy-7a-methyl-1-oxooctahydro-1H-indene-4-carboxyl-CoA + Acetyl-CoA (R13479, EC 2.3.1.16). Catalysed by acetyl-CoA acyltransferase: fadA (D8B20_00865), fadI (D8B20_11985).
9-Carboxy-6-methyl-3,7-dioxononanoyl-CoA => Acetyl-CoA + 7-Carboxy-4-methyl-5-oxoheptanoyl-CoA. 9-Carboxy-6-methyl-3,7-dioxononanoyl-CoA + CoA <=> 7-Carboxy-4-methyl-5-oxoheptanoyl-CoA + Acetyl-CoA (R13483, EC 2.3.1.16). Catalysed by acetyl-CoA acyltransferase: fadA, fadI.
3,24-Dioxocholest-4-en-26-oyl-CoA => Propanoyl-CoA + 3-Oxochol-4-en-24-oyl-CoA. 3,24-Dioxocholest-4-en-26-oyl-CoA + CoA <=> 3-Oxochol-4-en-24-oyl-CoA + Propanoyl-CoA (R13467, EC 2.3.1.16). Catalysed by acetyl-CoA acyltransferase: fadA, fadI.
3,22-Dioxochol-4-en-24-oyl-CoA => Acetyl-CoA + 3-Oxopregnene-20-carboxyl-CoA. 3,22-Dioxochol-4-en-24-oyl-CoA + CoA <=> 3-Oxopregnene-20-carboxyl-CoA + Acetyl-CoA (R13471, EC 2.3.1.16). Catalysed by acetyl-CoA acyltransferase: fadA, fadI.
